RNA biosynthesis > RNA polymerase II-dependent transcription > transcription elongation > SPT6-IWS1 transcription elongation complex > component IWS1
Utricularia gibba, MapMan bin assignment (PLAZA 5.0)

Identifier: 15.3.5.4.2
Parent bin: RNA biosynthesis > RNA polymerase II-dependent transcription > transcription elongation > SPT6-IWS1 transcription elongation complex

Genes assigned to this bin (2):
- unitig_747.g21364
- unitig_747.g21365
